Organism: Lonicera japonica
Source: MapMan bin assignment (PLAZA 5.0)

Genes assigned to this bin (3):
- Lj2A166T58
- Lj8C207G14
- Lj2C194T17

MapMan bin: Carbohydrate metabolism > nucleotide sugar biosynthesis > UDP-D-glucose 4-epimerase
Identifier: 3.13.8
Parent bin: Carbohydrate metabolism > nucleotide sugar biosynthesis
